Lipopolysaccharide biosynthesis - Burkholderia oklahomensis EO147
KEGG pathway bok00540
Organism: Burkholderia oklahomensis EO147 (Prokaryotes > Bacteria > Betaproteobacteria > Burkholderia)
Derived from the reference map by orthology, which does not show that the pathway is active here.
Class: Metabolism > Glycan biosynthesis and metabolism

Lipopolysaccharide (LPS) is the major component of the outer membrane of Gram-negative bacteria consisting of three domains: a hydrophobic anchor called lipid A, a non-repeating core oligosaccharide (OS) and a repetitive glycan polymer called O-antigen or O-polysaccharide (O-PS). The enzymes for the biosynthesis of lipid A are well conserved among Gram-negative bacterial species. The core OS connecting lipid A with O-antigen is divided into inner and outer parts. Five core types, K-12 and R1-R4, are identified in Escherichia coli, with the common inner part composed of Kdo (ketodeoxyoctulosonic acid) and Hep (heptose) residues and the outer part made of various sugar residues. O-antigen is the most variable part used for serotyping of pathogenic Escherichia coli, where about 170 types are known. All three domains are involved in toxicity, pathogenicity, antimicrobial resistance and other activities.

## KDO2-lipid A biosynthesis, Raetz pathway, LpxL-LpxM type (module M00060, partly present)
1. UDP-N-acetyl-alpha-D-glucosamine => UDP-3-O-(3-hydroxytetradecanoyl)-N-acetylglucosamine. (3R)-3-Hydroxytetradecanoyl-[acyl-carrier protein] + UDP-N-acetyl-alpha-D-glucosamine <=> Acyl-carrier protein + UDP-3-O-(3-hydroxytetradecanoyl)-N-acetylglucosamine (R04567, EC 2.3.1.129). Catalysed by UDP-N-acetylglucosamine acyltransferase: lpxA (DM82_1731).
2. UDP-3-O-(3-hydroxytetradecanoyl)-N-acetylglucosamine => UDP-3-O-(3-hydroxytetradecanoyl)-D-glucosamine. UDP-3-O-(3-hydroxytetradecanoyl)-N-acetylglucosamine + H2O <=> UDP-3-O-(3-hydroxytetradecanoyl)-D-glucosamine + Acetate (R04587, EC 3.5.1.108). Catalysed by UDP-3-O-[3-hydroxymyristoyl] N-acetylglucosamine deacetylase: DM82_2459, lpxC (DM82_2685).
3. UDP-3-O-(3-hydroxytetradecanoyl)-D-glucosamine => UDP-2,3-bis(3-hydroxytetradecanoyl)glucosamine. UDP-3-O-(3-hydroxytetradecanoyl)-D-glucosamine + (3R)-3-Hydroxytetradecanoyl-[acyl-carrier protein] <=> UDP-2,3-bis(3-hydroxytetradecanoyl)glucosamine + Acyl-carrier protein (R04550, EC 2.3.1.191). Catalysed by UDP-3-O-[3-hydroxymyristoyl] glucosamine N-acyltransferase: lpxD (DM82_1733).
4. UDP-2,3-bis(3-hydroxytetradecanoyl)glucosamine => Lipid X. UDP-2,3-bis(3-hydroxytetradecanoyl)glucosamine + H2O <=> UMP + Lipid X (R04549, EC 3.6.1.54). Catalysed by UDP-2,3-diacylglucosamine hydrolase: lpxH (DM82_1849).
5. UDP-2,3-bis(3-hydroxytetradecanoyl)glucosamine + Lipid X => Lipid A disaccharide. UDP-2,3-bis(3-hydroxytetradecanoyl)glucosamine + Lipid X <=> UDP + Lipid A disaccharide (R04606, EC 2.4.1.182). Catalysed by lipid-A-disaccharide synthase: lpxB (DM82_1730).
6. Lipid A disaccharide => 2,3,2'3'-Tetrakis(3-hydroxytetradecanoyl)-D-glucosaminyl-1,6-beta-D-glucosamine 1,4'-bisphosphate. ATP + Lipid A disaccharide <=> ADP + 2,3,2'3'-Tetrakis(3-hydroxytetradecanoyl)-D-glucosaminyl-1,6-beta-D-glucosamine 1,4'-bisphosphate (R04657, EC 2.7.1.130). Catalysed by tetraacyldisaccharide 4'-kinase: lpxK (DM82_267).
7. 2,3,2'3'-Tetrakis(3-hydroxytetradecanoyl)-D-glucosaminyl-1,6-beta-D-glucosamine 1,4'-bisphosphate => 3-Deoxy-D-manno-octulosonyl-lipid IV(A). 2,3,2'3'-Tetrakis(3-hydroxytetradecanoyl)-D-glucosaminyl-1,6-beta-D-glucosamine 1,4'-bisphosphate + CMP-3-deoxy-D-manno-octulosonate <=> 3-Deoxy-D-manno-octulosonyl-lipid IV(A) + CMP (R04658, EC 2.4.99.12). Catalysed by 3-deoxy-D-manno-octulosonic-acid transferase: DM82_2325.
8. 3-Deoxy-D-manno-octulosonyl-lipid IV(A) => KDO2-lipid IVA. 3-Deoxy-D-manno-octulosonyl-lipid IV(A) + CMP-3-deoxy-D-manno-octulosonate <=> KDO2-lipid IVA + CMP (R05074, EC 2.4.99.13). Catalysed by 3-deoxy-D-manno-octulosonic-acid transferase: DM82_2325.
9. KDO2-lipid IVA => Lauroyl-KDO2-lipid IV(A). Dodecanoyl-[acyl-carrier protein] + KDO2-lipid IVA <=> Lauroyl-KDO2-lipid IV(A) + Acyl-carrier protein (R05146, EC 2.3.1.241). Catalysed by Kdo2-lipid IVA lauroyltransferase/acyltransferase: DM82_3397.
10. Lauroyl-KDO2-lipid IV(A) => KDO2-lipid A. Reaction R05075. No gene is listed for this step.

## Further reactions
  Lipid IVB => Deacyl-lipid IVB. Lipid IVB + H2O <=> Deacyl-lipid IVB + (R)-3-Hydroxymyristic acid (R12198, EC 3.1.1.-). Catalysed by lipid A 3-O-deacylase: DM82_3721.
  2,3,2'3'-Tetrakis(3-hydroxytetradecanoyl)-D-glucosaminyl-1,6-beta-D-glucosamine 1,4'-bisphosphate => Deacyl-lipid IVA. 2,3,2'3'-Tetrakis(3-hydroxytetradecanoyl)-D-glucosaminyl-1,6-beta-D-glucosamine 1,4'-bisphosphate + H2O <=> Deacyl-lipid IVA + (R)-3-Hydroxymyristic acid (R12199, EC 3.1.1.-). Catalysed by lipid A 3-O-deacylase: DM82_3721.
  D-Arabinose 5-phosphate => 3-Deoxy-D-manno-octulosonate 8-phosphate. 3-Deoxy-D-manno-octulosonate 8-phosphate + Orthophosphate <=> Phosphoenolpyruvate + D-Arabinose 5-phosphate + H2O (R03254, EC 2.5.1.55). Catalysed by 2-dehydro-3-deoxyphosphooctonate aldolase (KDO 8-P synthase): kdsA (DM82_1875), kdsA (DM82_2441).
  3-Deoxy-D-manno-octulosonate 8-phosphate => 3-Deoxy-D-manno-octulosonate. 3-Deoxy-D-manno-octulosonate 8-phosphate + H2O <=> 3-Deoxy-D-manno-octulosonate + Orthophosphate (R03350, EC 3.1.3.45). Catalysed by 3-deoxy-D-manno-octulosonate 8-phosphate phosphatase (KDO 8-P phosphatase): DM82_2440, DM82_3752.
  3-Deoxy-D-manno-octulosonate => CMP-3-deoxy-D-manno-octulosonate. CTP + 3-Deoxy-D-manno-octulosonate <=> Diphosphate + CMP-3-deoxy-D-manno-octulosonate (R03351, EC 2.7.7.38). Catalysed by 3-deoxy-manno-octulosonate cytidylyltransferase (CMP-KDO synthetase): kdsB (DM82_265).
  Sedoheptulose 7-phosphate <=> D-glycero-beta-D-manno-Heptose 7-phosphate (R05645, EC 5.3.1.28). Catalysed by D-sedoheptulose 7-phosphate isomerase: DM82_2975.
  D-glycero-beta-D-manno-Heptose 7-phosphate => D-glycero-beta-D-manno-Heptose 1,7-bisphosphate. ATP + D-glycero-beta-D-manno-Heptose 7-phosphate <=> ADP + D-glycero-beta-D-manno-Heptose 1,7-bisphosphate (R05646, EC 2.7.1.167). Catalysed by D-glycero-beta-D-manno-heptose-7-phosphate kinase: rfaE (DM82_2135).
  D-glycero-beta-D-manno-Heptose 1,7-bisphosphate => D-glycero-beta-D-manno-Heptose 1-phosphate. D-glycero-beta-D-manno-Heptose 1,7-bisphosphate + H2O <=> D-glycero-beta-D-manno-Heptose 1-phosphate + Orthophosphate (R05647, EC 3.1.3.82). Catalysed by D-glycero-D-manno-heptose 1,7-bisphosphate phosphatase: DM82_94.
  D-glycero-beta-D-manno-Heptose 1-phosphate => ADP-D-glycero-beta-D-manno-heptose. ATP + D-glycero-beta-D-manno-Heptose 1-phosphate <=> Diphosphate + ADP-D-glycero-beta-D-manno-heptose (R05644, EC 2.7.7.70). Catalysed by D-glycero-beta-D-manno-heptose 1-phosphate adenylyltransferase: rfaE (DM82_3608).
  ADP-D-glycero-beta-D-manno-heptose <=> ADP-L-glycero-beta-D-manno-heptose (R05176, EC 5.1.3.20). Catalysed by ADP-L-glycero-D-manno-heptose 6-epimerase: rfaD (DM82_2134).
  Sedoheptulose 7-phosphate <=> D-glycero-alpha-D-manno-Heptose 7-phosphate (R09769, EC 5.3.1.28). Catalysed by D-sedoheptulose 7-phosphate isomerase: DM82_2975.
  D-glycero-alpha-D-manno-Heptose 1,7-bisphosphate => D-glycero-alpha-D-manno-Heptose 1-phosphate. D-glycero-alpha-D-manno-Heptose 1,7-bisphosphate + H2O <=> D-glycero-alpha-D-manno-Heptose 1-phosphate + Orthophosphate (R09771, EC 3.1.3.83). Catalysed by D-glycero-D-manno-heptose 1,7-bisphosphate phosphatase: DM82_94.
  Octadecanoyl-[acyl-carrier protein] + H. pylori KDO2-lipid IVA <=> Stearoyl-KDO2-lipid IVA + Acyl-carrier protein (R12193, EC 2.3.1.-). Catalysed by Kdo2-lipid IVA lauroyltransferase/acyltransferase: DM82_3397.
  D-Arabinose 5-phosphate <=> D-Ribulose 5-phosphate (R01530, EC 5.3.1.13). Catalysed by arabinose-5-phosphate isomerase: DM82_2439, DM82_3753.
  3-Deoxy-D-manno-octulosonyl-lipid IV(A) + CMP-3-deoxy-D-manno-octulosonate <=> Di[3-deoxy-D-manno-octulosonyl]-lipid IV(A) + CMP (R06285, EC 2.4.99.13). Catalysed by 3-deoxy-D-manno-octulosonic-acid transferase: DM82_2325.

## Other genes on the map
  rfaC (DM82_2214): lipopolysaccharide heptosyltransferase I [K02841; EC 2.4.99.23]
  rfaC (DM82_2327): lipopolysaccharide heptosyltransferase I [K02841; EC 2.4.99.23]
  rfaF (DM82_184): lipopolysaccharide heptosyltransferase II [K02843; EC 2.4.99.24]
  DM82_4504: glycosyltransferase 9 family protein [K02843; EC 2.4.99.24]
  rfaQ (DM82_548): putative lipopolysaccharide heptosyltransferase III [K02849; EC 2.4.99.25]
